L-methionine biosynthesis via salvage pathway in Fusobacterium polymorphum

Class: Amino-acid biosynthesis. Proteins placed by automatic annotation (unreviewed entries).

Sub-pathway: S-methyl-5-thio-alpha-D-ribose 1-phosphate from S-methyl-5'-thioadenosine (hydrolase route)
Step 1 of 2: adenosylhomocysteine nucleosidase (EC 3.2.2.9). Genes: CBG50_04400 (A0A1Z3CG62)
  5'-deoxyadenosine + H2O = 5-deoxy-D-ribose + adenine [RHEA:29859]
